One subsystem of 13616 (GEMsforTrophicLevels), a genome-scale metabolic model of Monodelphis domestica: 179 reactions and 4 genes.

1. HMR_3537
   cholesterol-ester plasma pool → 0.0001 cholesterol-ester-10,13,16,19-docosa + 0.0001 cholesterol-ester-10,13,16-docosa + 0.0001 cholesterol-ester-10-hepta + 0.0001 cholesterol-ester-11,14,17-eico + 0.0001 cholesterol-ester-11,14-eicosa + 0.0001 cholesterol-ester-11-docose + 0.0001 cholesterol-ester-11-eico + 0.0001 cholesterol-ester-12,15,18,21-tetracosa + 0.0001 cholesterol-ester-13,16,19-doco + 0.0001 cholesterol-ester-13,16-docosa + 0.0001 cholesterol-ester-13-docose + 0.0001 cholesterol-ester-13-eicose + 0.0001 cholesterol-ester-13-octade + 0.0001 cholesterol-ester-15-tetra + 0.0041 cholesterol-ester-4,7,10,13,16,19-doco + 0.0001 cholesterol-ester-4,7,10,13,16-docosa + 0.0071 cholesterol-ester-5,8,11,14,17-eico + 0.0001 cholesterol-ester-5,8,11-eico + 0.0001 cholesterol-ester-5-tetra + 0.0001 cholesterol-ester-6,9,12,15,18,21-tetra + 0.0001 cholesterol-ester-6,9,12,15,18-tetraco + 0.0001 cholesterol-ester-6,9,12,15-octa + 0.0001 cholesterol-ester-6,9-octa + 0.0001 cholesterol-ester-7,10,13,16,19-docosa + 0.0001 cholesterol-ester-7,10,13,16-docosa + 0.0406 cholesterol-ester-7-hexa + 0.0001 cholesterol-ester-7-octade + 0.0001 cholesterol-ester-7-tetrade + 0.0001 cholesterol-ester-8,11,14,17-eico + 0.0001 cholesterol-ester-8,11-eico + 0.0001 cholesterol-ester-9,12,15,18,21-tetra + 0.0001 cholesterol-ester-9,12,15,18-tetraco + 0.0001 cholesterol-ester-9-eicose + 0.0001 cholesterol-ester-9-heptade + 0.0001 cholesterol-ester-9-octa + 0.0001 cholesterol-ester-9-tetrade + 0.0518 cholesterol-ester-arach + 0.0001 cholesterol-ester-cis-vac + 0.005 cholesterol-ester-dihomo-gamma + 0.0001 cholesterol-ester-docosa + 0.0001 cholesterol-ester-eico + 0.0001 cholesterol-ester-gamma-lin + 0.0001 cholesterol-ester-heneico + 0.0001 cholesterol-ester-hepta + 0.0001 cholesterol-ester-hexacosa + 0.0001 cholesterol-ester-hexecose + 0.0001 cholesterol-ester-laur + 0.5254 cholesterol-ester-lin + 0.0061 cholesterol-ester-linolen + 0.0081 cholesterol-ester-myrist + 0.0001 cholesterol-ester-nanode + 0.1958 cholesterol-ester-ol + 0.138 cholesterol-ester-palm + 0.0001 cholesterol-ester-palmn + 0.0001 cholesterol-ester-penta + 0.0132 cholesterol-ester-stea + 0.0001 cholesterol-ester-tetraco + 0.0001 cholesterol-ester-trico + 0.0001 cholesterol-ester-tridec  (lysosome)

2. HMR_3584, EC 3.1.1.13
   cholesterol-ester-10,13,16,19-docosa + H2O → 10,13,16,19-docosatetraenoic acid + cholesterol + H+  (lysosome)
   Genes: CEL or ENSMODG00000019646

3. HMR_3596, EC 3.1.1.13
   cholesterol-ester-10,13,16-docosa + H2O → 10,13,16-docosatriynoic acid + cholesterol + H+  (lysosome)
   Genes: CEL or ENSMODG00000019646

4. HMR_3549, EC 3.1.1.13
   cholesterol-ester-10-hepta + H2O → (10Z)-heptadecenoic acid + cholesterol + H+  (lysosome)
   Genes: CEL or ENSMODG00000019646

5. HMR_3582, EC 3.1.1.13
   cholesterol-ester-11,14,17-eico + H2O → (11Z,14Z,17Z)-eicosatrienoic acid + cholesterol + H+  (lysosome)
   Genes: CEL or ENSMODG00000019646

6. HMR_3594, EC 3.1.1.13
   cholesterol-ester-11,14-eicosa + H2O → (11Z,14Z)-eicosadienoic acid + cholesterol + H+  (lysosome)
   Genes: CEL or ENSMODG00000019646

7. HMR_3568, EC 3.1.1.13
   cholesterol-ester-11-docose + H2O → cholesterol + cis-cetoleic acid + H+  (lysosome)
   Genes: CEL or ENSMODG00000019646

8. HMR_3561, EC 3.1.1.13
   cholesterol-ester-11-eico + H2O → cholesterol + cis-gondoic acid + H+  (lysosome)
   Genes: CEL or ENSMODG00000019646

9. HMR_3585, EC 3.1.1.13
   cholesterol-ester-12,15,18,21-tetracosa + H2O → 12,15,18,21-tetracosatetraenoic acid + cholesterol + H+  (lysosome)
   Genes: CEL or ENSMODG00000019646

10. HMR_3583, EC 3.1.1.13
   cholesterol-ester-13,16,19-doco + H2O → 13,16,19-docosatrienoic acid + cholesterol + H+  (lysosome)
   Genes: CEL or ENSMODG00000019646

11. HMR_3595, EC 3.1.1.13
   cholesterol-ester-13,16-docosa + H2O → (13Z,16Z)-docosadienoic acid + cholesterol + H+  (lysosome)
   Genes: CEL or ENSMODG00000019646

12. HMR_3567, EC 3.1.1.13
   cholesterol-ester-13-docose + H2O → cholesterol + cis-erucic acid + H+  (lysosome)
   Genes: CEL or ENSMODG00000019646

13. HMR_3560, EC 3.1.1.13
   cholesterol-ester-13-eicose + H2O → (13Z)-eicosenoic acid + cholesterol + H+  (lysosome)
   Genes: CEL or ENSMODG00000019646

14. HMR_3553, EC 3.1.1.13
   cholesterol-ester-13-octade + H2O → (13Z)-octadecenoic acid + cholesterol + H+  (lysosome)
   Genes: CEL or ENSMODG00000019646

15. HMR_3571, EC 3.1.1.13
   cholesterol-ester-15-tetra + H2O → cholesterol + H+ + nervonic acid  (lysosome)
   Genes: CEL or ENSMODG00000019646

16. HMR_3581, EC 3.1.1.13
   cholesterol-ester-4,7,10,13,16,19-doco + H2O → cholesterol + DHA + H+  (lysosome)
   Genes: CEL or ENSMODG00000019646

17. HMR_3593, EC 3.1.1.13
   cholesterol-ester-4,7,10,13,16-docosa + H2O → (4Z,7Z,10Z,13Z,16Z)-DPA + cholesterol + H+  (lysosome)
   Genes: CEL or ENSMODG00000019646

18. HMR_3577, EC 3.1.1.13
   cholesterol-ester-5,8,11,14,17-eico + H2O → cholesterol + EPA + H+  (lysosome)
   Genes: CEL or ENSMODG00000019646

19. HMR_3564, EC 3.1.1.13
   cholesterol-ester-5,8,11-eico + H2O → cholesterol + H+ + mead acid  (lysosome)
   Genes: CEL or ENSMODG00000019646

20. HMR_3543, EC 3.1.1.13
   cholesterol-ester-5-tetra + H2O → cholesterol + H+ + physeteric acid  (lysosome)
   Genes: CEL or ENSMODG00000019646

21. HMR_3580, EC 3.1.1.13
   cholesterol-ester-6,9,12,15,18,21-tetra + H2O → (6Z,9Z,12Z,15Z,18Z,21Z)-THA + cholesterol + H+  (lysosome)
   Genes: CEL or ENSMODG00000019646

22. HMR_3592, EC 3.1.1.13
   cholesterol-ester-6,9,12,15,18-tetraco + H2O → (6Z,9Z,12Z,15Z,18Z)-TPA + cholesterol + H+  (lysosome)
   Genes: CEL or ENSMODG00000019646

23. HMR_3575, EC 3.1.1.13
   cholesterol-ester-6,9,12,15-octa + H2O → cholesterol + H+ + stearidonic acid  (lysosome)
   Genes: CEL or ENSMODG00000019646

24. HMR_3557, EC 3.1.1.13
   cholesterol-ester-6,9-octa + H2O → (6Z,9Z)-octadecadienoic acid + cholesterol + H+  (lysosome)
   Genes: CEL or ENSMODG00000019646

25. HMR_3578, EC 3.1.1.13
   cholesterol-ester-7,10,13,16,19-docosa + H2O → cholesterol + DPA + H+  (lysosome)
   Genes: CEL or ENSMODG00000019646

26. HMR_3590, EC 3.1.1.13
   cholesterol-ester-7,10,13,16-docosa + H2O → adrenic acid + cholesterol + H+  (lysosome)
   Genes: CEL or ENSMODG00000019646

27. HMR_3546, EC 3.1.1.13
   cholesterol-ester-7-hexa + H2O → 7-palmitoleic acid + cholesterol + H+  (lysosome)
   Genes: CEL or ENSMODG00000019646

28. HMR_3556, EC 3.1.1.13
   cholesterol-ester-7-octade + H2O → (7Z)-octadecenoic acid + cholesterol + H+  (lysosome)
   Genes: CEL or ENSMODG00000019646

29. HMR_3542, EC 3.1.1.13
   cholesterol-ester-7-tetrade + H2O → (7Z)-tetradecenoic acid + cholesterol + H+  (lysosome)
   Genes: CEL or ENSMODG00000019646

30. HMR_3576, EC 3.1.1.13
   cholesterol-ester-8,11,14,17-eico + H2O → cholesterol + H+ + omega-3-arachidonic acid  (lysosome)
   Genes: CEL or ENSMODG00000019646

31. HMR_3563, EC 3.1.1.13
   cholesterol-ester-8,11-eico + H2O → 8,11-eicosadienoic acid + cholesterol + H+  (lysosome)
   Genes: CEL or ENSMODG00000019646

32. HMR_3579, EC 3.1.1.13
   cholesterol-ester-9,12,15,18,21-tetra + H2O → (9Z,12Z,15Z,18Z,21Z)-TPA + cholesterol + H+  (lysosome)
   Genes: CEL or ENSMODG00000019646

33. HMR_3591, EC 3.1.1.13
   cholesterol-ester-9,12,15,18-tetraco + H2O → (9Z,12Z,15Z,18Z)-TTA + cholesterol + H+  (lysosome)
   Genes: CEL or ENSMODG00000019646

34. HMR_3562, EC 3.1.1.13
   cholesterol-ester-9-eicose + H2O → 9-eicosenoic acid + cholesterol + H+  (lysosome)
   Genes: CEL or ENSMODG00000019646

35. HMR_3550, EC 3.1.1.13
   cholesterol-ester-9-heptade + H2O → 9-heptadecylenic acid + cholesterol + H+  (lysosome)
   Genes: CEL or ENSMODG00000019646

36. HMR_3555, EC 3.1.1.13
   cholesterol-ester-9-octa + H2O → cholesterol + elaidate + H+  (lysosome)
   Genes: CEL or ENSMODG00000019646

37. HMR_3541, EC 3.1.1.13
   cholesterol-ester-9-tetrade + H2O → (9E)-tetradecenoic acid + cholesterol + H+  (lysosome)
   Genes: CEL or ENSMODG00000019646

38. HMR_3589, EC 3.1.1.13
   cholesterol-ester-arach + H2O → arachidonate + cholesterol + H+  (lysosome)
   Genes: CEL or ENSMODG00000019646
   Evidence: PMID 11230747, 8112342

39. HMR_3554, EC 3.1.1.13
   cholesterol-ester-cis-vac + H2O → cholesterol + cis-vaccenic acid + H+  (lysosome)
   Genes: CEL or ENSMODG00000019646

40. HMR_3588, EC 3.1.1.13
   cholesterol-ester-dihomo-gamma + H2O → cholesterol + dihomo-gamma-linolenate + H+  (lysosome)
   Genes: CEL or ENSMODG00000019646

41. HMR_3566, EC 3.1.1.13
   cholesterol-ester-docosa + H2O → behenic acid + cholesterol + H+  (lysosome)
   Genes: CEL or ENSMODG00000019646

42. HMR_3559, EC 3.1.1.13
   cholesterol-ester-eico + H2O → cholesterol + eicosanoate + H+  (lysosome)
   Genes: CEL or ENSMODG00000019646

43. HMR_3587, EC 3.1.1.13
   cholesterol-ester-gamma-lin + H2O → cholesterol + gamma-linolenate + H+  (lysosome)
   Genes: CEL or ENSMODG00000019646

44. HMR_3565, EC 3.1.1.13
   cholesterol-ester-heneico + H2O → cholesterol + H+ + henicosanoic acid  (lysosome)
   Genes: CEL or ENSMODG00000019646

45. HMR_3548, EC 3.1.1.13
   cholesterol-ester-hepta + H2O → cholesterol + H+ + margaric acid  (lysosome)
   Genes: CEL or ENSMODG00000019646

46. HMR_3572, EC 3.1.1.13
   cholesterol-ester-hexacosa + H2O → cerotic acid + cholesterol + H+  (lysosome)
   Genes: CEL or ENSMODG00000019646

47. HMR_3573, EC 3.1.1.13
   cholesterol-ester-hexecose + H2O → cholesterol + H+ + ximenic acid  (lysosome)
   Genes: CEL or ENSMODG00000019646

48. HMR_3538, EC 3.1.1.13
   cholesterol-ester-laur + H2O → cholesterol + H+ + lauric acid  (lysosome)
   Genes: CEL or ENSMODG00000019646

49. HMR_3586, EC 3.1.1.13
   cholesterol-ester-lin + H2O → cholesterol + H+ + linoleate  (lysosome)
   Genes: CEL or ENSMODG00000019646
   Evidence: PMID 11230747, 8112342

50. HMR_3574, EC 3.1.1.13
   cholesterol-ester-linolen + H2O → cholesterol + H+ + linolenate  (lysosome)
   Genes: CEL or ENSMODG00000019646

51. HMR_3540, EC 3.1.1.13
   cholesterol-ester-myrist + H2O → cholesterol + H+ + myristic acid  (lysosome)
   Genes: CEL or ENSMODG00000019646

52. HMR_3622
   cholesterol-ester plasma pool ⇌ 0.0001 cholesterol-ester-10,13,16,19-docosa + 0.0001 cholesterol-ester-10,13,16-docosa + 0.0001 cholesterol-ester-10-hepta + 0.0001 cholesterol-ester-11,14,17-eico + 0.0001 cholesterol-ester-11,14-eicosa + 0.0001 cholesterol-ester-11-docose + 0.0001 cholesterol-ester-11-eico + 0.0001 cholesterol-ester-12,15,18,21-tetracosa + 0.0001 cholesterol-ester-13,16,19-doco + 0.0001 cholesterol-ester-13,16-docosa + 0.0001 cholesterol-ester-13-docose + 0.0001 cholesterol-ester-13-eicose + 0.0001 cholesterol-ester-13-octade + 0.0001 cholesterol-ester-15-tetra + 0.0041 cholesterol-ester-4,7,10,13,16,19-doco + 0.0001 cholesterol-ester-4,7,10,13,16-docosa + 0.0071 cholesterol-ester-5,8,11,14,17-eico + 0.0001 cholesterol-ester-5,8,11-eico + 0.0001 cholesterol-ester-5-tetra + 0.0001 cholesterol-ester-6,9,12,15,18,21-tetra + 0.0001 cholesterol-ester-6,9,12,15,18-tetraco + 0.0001 cholesterol-ester-6,9,12,15-octa + 0.0001 cholesterol-ester-6,9-octa + 0.0001 cholesterol-ester-7,10,13,16,19-docosa + 0.0001 cholesterol-ester-7,10,13,16-docosa + 0.0406 cholesterol-ester-7-hexa + 0.0001 cholesterol-ester-7-octade + 0.0001 cholesterol-ester-7-tetrade + 0.0001 cholesterol-ester-8,11,14,17-eico + 0.0001 cholesterol-ester-8,11-eico + 0.0001 cholesterol-ester-9,12,15,18,21-tetra + 0.0001 cholesterol-ester-9,12,15,18-tetraco + 0.0001 cholesterol-ester-9-eicose + 0.0001 cholesterol-ester-9-heptade + 0.0001 cholesterol-ester-9-octa + 0.0001 cholesterol-ester-9-tetrade + 0.0518 cholesterol-ester-arach + 0.0001 cholesterol-ester-cis-vac + 0.005 cholesterol-ester-dihomo-gamma + 0.0001 cholesterol-ester-docosa + 0.0001 cholesterol-ester-eico + 0.0001 cholesterol-ester-gamma-lin + 0.0001 cholesterol-ester-heneico + 0.0001 cholesterol-ester-hepta + 0.0001 cholesterol-ester-hexacosa + 0.0001 cholesterol-ester-hexecose + 0.0001 cholesterol-ester-laur + 0.5254 cholesterol-ester-lin + 0.0061 cholesterol-ester-linolen + 0.0081 cholesterol-ester-myrist + 0.0001 cholesterol-ester-nanode + 0.1958 cholesterol-ester-ol + 0.138 cholesterol-ester-palm + 0.0001 cholesterol-ester-palmn + 0.0001 cholesterol-ester-penta + 0.0132 cholesterol-ester-stea + 0.0001 cholesterol-ester-tetraco + 0.0001 cholesterol-ester-trico + 0.0001 cholesterol-ester-tridec  (endoplasmic reticulum)

53. HMR_3730, EC 3.1.1.13
   cholesterol-ester-10,13,16,19-docosa + H2O → 10,13,16,19-docosatetraenoic acid + cholesterol + H+  (endoplasmic reticulum)
   Genes: CEL or ENSMODG00000019646

54. Acyl Coenzyme A:Cholesterol O-Acyltransferase, EC 2.3.1.26
   cholesterol + lauroyl-CoA → cholesterol-ester-laur + CoA  (endoplasmic reticulum)
   Genes: SOAT1 or ENSMODG00000015032

55. Steryl-Ester Acylhydrolase, EC 3.1.1.13
   cholesterol-ester-laur + H2O → cholesterol + H+ + lauric acid  (endoplasmic reticulum)
   Genes: CEL or ENSMODG00000019646

56. Acyl Coenzyme A:Cholesterol O-Acyltransferase, EC 2.3.1.26
   cholesterol + tridecanoyl-CoA → cholesterol-ester-tridec + CoA  (endoplasmic reticulum)
   Genes: SOAT1 or ENSMODG00000015032

57. Steryl-Ester Acylhydrolase, EC 3.1.1.13
   cholesterol-ester-tridec + H2O → cholesterol + H+ + tridecylic acid  (endoplasmic reticulum)
   Genes: CEL or ENSMODG00000019646

58. Acyl Coenzyme A:Cholesterol O-Acyltransferase, EC 2.3.1.26
   cholesterol + myristoyl-CoA → cholesterol-ester-myrist + CoA  (endoplasmic reticulum)
   Genes: SOAT1 or ENSMODG00000015032

59. Steryl-Ester Acylhydrolase, EC 3.1.1.13
   cholesterol-ester-myrist + H2O → cholesterol + H+ + myristic acid  (endoplasmic reticulum)
   Genes: CEL or ENSMODG00000019646

60. Acyl Coenzyme A:Cholesterol O-Acyltransferase, EC 2.3.1.26
   (9E)-tetradecenoyl-CoA + cholesterol → cholesterol-ester-9-tetrade + CoA  (endoplasmic reticulum)
   Genes: SOAT1 or ENSMODG00000015032

61. Steryl-Ester Acylhydrolase, EC 3.1.1.13
   cholesterol-ester-9-tetrade + H2O → (9E)-tetradecenoic acid + cholesterol + H+  (endoplasmic reticulum)
   Genes: CEL or ENSMODG00000019646

62. Acyl Coenzyme A:Cholesterol O-Acyltransferase, EC 2.3.1.26
   (7Z)-tetradecenoyl-CoA + cholesterol → cholesterol-ester-7-tetrade + CoA  (endoplasmic reticulum)
   Genes: SOAT1 or ENSMODG00000015032

63. Steryl-Ester Acylhydrolase, EC 3.1.1.13
   cholesterol-ester-7-tetrade + H2O → (7Z)-tetradecenoic acid + cholesterol + H+  (endoplasmic reticulum)
   Genes: CEL or ENSMODG00000019646

64. Acyl Coenzyme A:Cholesterol O-Acyltransferase, EC 2.3.1.26
   5-tetradecenoyl-CoA + cholesterol → cholesterol-ester-5-tetra + CoA  (endoplasmic reticulum)
   Genes: SOAT1 or ENSMODG00000015032

65. Steryl-Ester Acylhydrolase, EC 3.1.1.13
   cholesterol-ester-5-tetra + H2O → cholesterol + H+ + physeteric acid  (endoplasmic reticulum)
   Genes: CEL or ENSMODG00000019646

66. Acyl Coenzyme A:Cholesterol O-Acyltransferase, EC 2.3.1.26
   cholesterol + pentadecanoyl-CoA → cholesterol-ester-penta + CoA  (endoplasmic reticulum)
   Genes: SOAT1 or ENSMODG00000015032

67. Steryl-Ester Acylhydrolase, EC 3.1.1.13
   cholesterol-ester-penta + H2O → cholesterol + H+ + pentadecylic acid  (endoplasmic reticulum)
   Genes: CEL or ENSMODG00000019646

68. HMR_3632, EC 2.3.1.26
   cholesterol + palmitoyl-CoA → cholesterol-ester-palm + CoA  (endoplasmic reticulum)
   Genes: SOAT1 or ENSMODG00000015032
   Evidence: PMID 2760547, 7822296, 9242919

69. HMR_3691, EC 3.1.1.13
   cholesterol-ester-palm + H2O → cholesterol + H+ + palmitate  (endoplasmic reticulum)
   Genes: CEL or ENSMODG00000019646
   Evidence: PMID 11230747, 8112342

70. Acyl Coenzyme A:Cholesterol O-Acyltransferase, EC 2.3.1.26
   7-hexadecenoyl-CoA + cholesterol → cholesterol-ester-7-hexa + CoA  (endoplasmic reticulum)
   Genes: SOAT1 or ENSMODG00000015032

71. Steryl-Ester Acylhydrolase, EC 3.1.1.13
   cholesterol-ester-7-hexa + H2O → 7-palmitoleic acid + cholesterol + H+  (endoplasmic reticulum)
   Genes: CEL or ENSMODG00000019646

72. HMR_3634, EC 2.3.1.26
   cholesterol + palmitoleoyl-CoA → cholesterol-ester-palmn + CoA  (endoplasmic reticulum)
   Genes: SOAT1 or ENSMODG00000015032
   Evidence: PMID 2760547, 7822296, 9242919

73. HMR_3693, EC 3.1.1.13
   cholesterol-ester-palmn + H2O → cholesterol + H+ + palmitolate  (endoplasmic reticulum)
   Genes: CEL or ENSMODG00000019646
   Evidence: PMID 11230747, 8112342

74. Acyl Coenzyme A:Cholesterol O-Acyltransferase, EC 2.3.1.26
   cholesterol + heptadecanoyl-CoA → cholesterol-ester-hepta + CoA  (endoplasmic reticulum)
   Genes: SOAT1 or ENSMODG00000015032

75. Steryl-Ester Acylhydrolase, EC 3.1.1.13
   cholesterol-ester-hepta + H2O → cholesterol + H+ + margaric acid  (endoplasmic reticulum)
   Genes: CEL or ENSMODG00000019646

76. Acyl Coenzyme A:Cholesterol O-Acyltransferase, EC 2.3.1.26
   (10Z)-heptadecenoyl-CoA + cholesterol → cholesterol-ester-10-hepta + CoA  (endoplasmic reticulum)
   Genes: SOAT1 or ENSMODG00000015032

77. Steryl-Ester Acylhydrolase, EC 3.1.1.13
   cholesterol-ester-10-hepta + H2O → (10Z)-heptadecenoic acid + cholesterol + H+  (endoplasmic reticulum)
   Genes: CEL or ENSMODG00000019646

78. Acyl Coenzyme A:Cholesterol O-Acyltransferase, EC 2.3.1.26
   9-heptadecenoyl-CoA + cholesterol → cholesterol-ester-9-heptade + CoA  (endoplasmic reticulum)
   Genes: SOAT1 or ENSMODG00000015032

79. Steryl-Ester Acylhydrolase, EC 3.1.1.13
   cholesterol-ester-9-heptade + H2O → 9-heptadecylenic acid + cholesterol + H+  (endoplasmic reticulum)
   Genes: CEL or ENSMODG00000019646

80. HMR_3638, EC 2.3.1.26
   cholesterol + stearoyl-CoA → cholesterol-ester-stea + CoA  (endoplasmic reticulum)
   Genes: SOAT1 or ENSMODG00000015032
   Evidence: PMID 2760547, 7822296, 9242919

81. HMR_3697, EC 3.1.1.13
   cholesterol-ester-stea + H2O → cholesterol + H+ + stearate  (endoplasmic reticulum)
   Genes: CEL or ENSMODG00000019646
   Evidence: PMID 11230747, 8112342

82. Acyl Coenzyme A:Cholesterol O-Acyltransferase, EC 2.3.1.26
   (13Z)-octadecenoyl-CoA + cholesterol → cholesterol-ester-13-octade + CoA  (endoplasmic reticulum)
   Genes: SOAT1 or ENSMODG00000015032

83. Steryl-Ester Acylhydrolase, EC 3.1.1.13
   cholesterol-ester-13-octade + H2O → (13Z)-octadecenoic acid + cholesterol + H+  (endoplasmic reticulum)
   Genes: CEL or ENSMODG00000019646

84. Acyl Coenzyme A:Cholesterol O-Acyltransferase, EC 2.3.1.26
   cholesterol + cis-vaccenoyl-CoA → cholesterol-ester-cis-vac + CoA  (endoplasmic reticulum)
   Genes: SOAT1 or ENSMODG00000015032

85. Steryl-Ester Acylhydrolase, EC 3.1.1.13
   cholesterol-ester-cis-vac + H2O → cholesterol + cis-vaccenic acid + H+  (endoplasmic reticulum)
   Genes: CEL or ENSMODG00000019646

86. HMR_3641, EC 2.3.1.26
   cholesterol + oleoyl-CoA → cholesterol-ester-ol + CoA  (endoplasmic reticulum)
   Genes: SOAT1 or ENSMODG00000015032
   Evidence: PMID 2760547, 7822296, 9242919

87. HMR_3700, EC 3.1.1.13
   cholesterol-ester-ol + H2O → cholesterol + H+ + oleate  (endoplasmic reticulum)
   Genes: CEL or ENSMODG00000019646
   Evidence: PMID 11230747, 8112342

88. Acyl Coenzyme A:Cholesterol O-Acyltransferase, EC 2.3.1.26
   (9E)-octadecenoyl-CoA + cholesterol → cholesterol-ester-9-octa + CoA  (endoplasmic reticulum)
   Genes: SOAT1 or ENSMODG00000015032

89. Steryl-Ester Acylhydrolase, EC 3.1.1.13
   cholesterol-ester-9-octa + H2O → cholesterol + elaidate + H+  (endoplasmic reticulum)
   Genes: CEL or ENSMODG00000019646

90. HMR_3643, EC 2.3.1.26
   (7Z)-octadecenoyl-CoA + cholesterol → cholesterol-ester-7-octade + CoA  (endoplasmic reticulum)
   Genes: SOAT1 or ENSMODG00000015032

91. HMR_3702, EC 3.1.1.13
   cholesterol-ester-7-octade + H2O → (7Z)-octadecenoic acid + cholesterol + H+  (endoplasmic reticulum)
   Genes: CEL or ENSMODG00000019646

92. Acyl Coenzyme A:Cholesterol O-Acyltransferase, EC 2.3.1.26
   (6Z,9Z)-octadecadienoyl-CoA + cholesterol → cholesterol-ester-6,9-octa + CoA  (endoplasmic reticulum)
   Genes: SOAT1 or ENSMODG00000015032

93. Steryl-Ester Acylhydrolase, EC 3.1.1.13
   cholesterol-ester-6,9-octa + H2O → (6Z,9Z)-octadecadienoic acid + cholesterol + H+  (endoplasmic reticulum)
   Genes: CEL or ENSMODG00000019646

94. Acyl Coenzyme A:Cholesterol O-Acyltransferase, EC 2.3.1.26
   cholesterol + nonadecanoyl-CoA → cholesterol-ester-nanode + CoA  (endoplasmic reticulum)
   Genes: SOAT1 or ENSMODG00000015032

95. Steryl-Ester Acylhydrolase, EC 3.1.1.13
   cholesterol-ester-nanode + H2O → cholesterol + H+ + nonadecylic acid  (endoplasmic reticulum)
   Genes: CEL or ENSMODG00000019646

96. Acyl Coenzyme A:Cholesterol O-Acyltransferase, EC 2.3.1.26
   cholesterol + eicosanoyl-CoA → cholesterol-ester-eico + CoA  (endoplasmic reticulum)
   Genes: SOAT1 or ENSMODG00000015032

97. Steryl-Ester Acylhydrolase, EC 3.1.1.13
   cholesterol-ester-eico + H2O → cholesterol + eicosanoate + H+  (endoplasmic reticulum)
   Genes: CEL or ENSMODG00000019646

98. Acyl Coenzyme A:Cholesterol O-Acyltransferase, EC 2.3.1.26
   (13Z)-eicosenoyl-CoA + cholesterol → cholesterol-ester-13-eicose + CoA  (endoplasmic reticulum)
   Genes: SOAT1 or ENSMODG00000015032

99. Steryl-Ester Acylhydrolase, EC 3.1.1.13
   cholesterol-ester-13-eicose + H2O → (13Z)-eicosenoic acid + cholesterol + H+  (endoplasmic reticulum)
   Genes: CEL or ENSMODG00000019646

100. Acyl Coenzyme A:Cholesterol O-Acyltransferase, EC 2.3.1.26
   (11Z)-eicosenoyl-CoA + cholesterol → cholesterol-ester-11-eico + CoA  (endoplasmic reticulum)
   Genes: SOAT1 or ENSMODG00000015032

101. Steryl-Ester Acylhydrolase, EC 3.1.1.13
   cholesterol-ester-11-eico + H2O → cholesterol + cis-gondoic acid + H+  (endoplasmic reticulum)
   Genes: CEL or ENSMODG00000019646

102. Acyl Coenzyme A:Cholesterol O-Acyltransferase, EC 2.3.1.26
   9-eicosenoyl-CoA + cholesterol → cholesterol-ester-9-eicose + CoA  (endoplasmic reticulum)
   Genes: SOAT1 or ENSMODG00000015032

103. Steryl-Ester Acylhydrolase, EC 3.1.1.13
   cholesterol-ester-9-eicose + H2O → 9-eicosenoic acid + cholesterol + H+  (endoplasmic reticulum)
   Genes: CEL or ENSMODG00000019646

104. Acyl Coenzyme A:Cholesterol O-Acyltransferase, EC 2.3.1.26
   (8Z,11Z)-eicosadienoyl-CoA + cholesterol → cholesterol-ester-8,11-eico + CoA  (endoplasmic reticulum)
   Genes: SOAT1 or ENSMODG00000015032

105. Steryl-Ester Acylhydrolase, EC 3.1.1.13
   cholesterol-ester-8,11-eico + H2O → 8,11-eicosadienoic acid + cholesterol + H+  (endoplasmic reticulum)
   Genes: CEL or ENSMODG00000019646

106. Acyl Coenzyme A:Cholesterol O-Acyltransferase, EC 2.3.1.26
   (5Z,8Z,11Z)-eicosatrienoyl-CoA + cholesterol → cholesterol-ester-5,8,11-eico + CoA  (endoplasmic reticulum)
   Genes: SOAT1 or ENSMODG00000015032

107. Steryl-Ester Acylhydrolase, EC 3.1.1.13
   cholesterol-ester-5,8,11-eico + H2O → cholesterol + H+ + mead acid  (endoplasmic reticulum)
   Genes: CEL or ENSMODG00000019646

108. Acyl Coenzyme A:Cholesterol O-Acyltransferase, EC 2.3.1.26
   cholesterol + heneicosanoyl-CoA → cholesterol-ester-heneico + CoA  (endoplasmic reticulum)
   Genes: SOAT1 or ENSMODG00000015032

109. Steryl-Ester Acylhydrolase, EC 3.1.1.13
   cholesterol-ester-heneico + H2O → cholesterol + H+ + henicosanoic acid  (endoplasmic reticulum)
   Genes: CEL or ENSMODG00000019646

110. Acyl Coenzyme A:Cholesterol O-Acyltransferase, EC 2.3.1.26
   cholesterol + docosanoyl-CoA → cholesterol-ester-docosa + CoA  (endoplasmic reticulum)
   Genes: SOAT1 or ENSMODG00000015032

111. Steryl-Ester Acylhydrolase, EC 3.1.1.13
   cholesterol-ester-docosa + H2O → behenic acid + cholesterol + H+  (endoplasmic reticulum)
   Genes: CEL or ENSMODG00000019646

112. Acyl Coenzyme A:Cholesterol O-Acyltransferase, EC 2.3.1.26
   (13Z)-docosenoyl-CoA + cholesterol → cholesterol-ester-13-docose + CoA  (endoplasmic reticulum)
   Genes: SOAT1 or ENSMODG00000015032

113. Steryl-Ester Acylhydrolase, EC 3.1.1.13
   cholesterol-ester-13-docose + H2O → cholesterol + cis-erucic acid + H+  (endoplasmic reticulum)
   Genes: CEL or ENSMODG00000019646

114. Acyl Coenzyme A:Cholesterol O-Acyltransferase, EC 2.3.1.26
   (11Z)-docosenoyl-CoA + cholesterol → cholesterol-ester-11-docose + CoA  (endoplasmic reticulum)
   Genes: SOAT1 or ENSMODG00000015032

115. Steryl-Ester Acylhydrolase, EC 3.1.1.13
   cholesterol-ester-11-docose + H2O → cholesterol + cis-cetoleic acid + H+  (endoplasmic reticulum)
   Genes: CEL or ENSMODG00000019646

116. Acyl Coenzyme A:Cholesterol O-Acyltransferase, EC 2.3.1.26
   cholesterol + tricosanoyl-CoA → cholesterol-ester-trico + CoA  (endoplasmic reticulum)
   Genes: SOAT1 or ENSMODG00000015032

117. Steryl-Ester Acylhydrolase, EC 3.1.1.13
   cholesterol-ester-trico + H2O → cholesterol + H+ + tricosanoic acid  (endoplasmic reticulum)
   Genes: CEL or ENSMODG00000019646

118. Acyl Coenzyme A:Cholesterol O-Acyltransferase, EC 2.3.1.26
   cholesterol + tetracosanoyl-CoA → cholesterol-ester-tetraco + CoA  (endoplasmic reticulum)
   Genes: SOAT1 or ENSMODG00000015032

119. Steryl-Ester Acylhydrolase, EC 3.1.1.13
   cholesterol-ester-tetraco + H2O → cholesterol + H+ + lignocerate  (endoplasmic reticulum)
   Genes: CEL or ENSMODG00000019646

120. Acyl Coenzyme A:Cholesterol O-Acyltransferase, EC 2.3.1.26
   (15Z)-tetracosenoyl-CoA + cholesterol → cholesterol-ester-15-tetra + CoA  (endoplasmic reticulum)
   Genes: SOAT1 or ENSMODG00000015032

121. Steryl-Ester Acylhydrolase, EC 3.1.1.13
   cholesterol-ester-15-tetra + H2O → cholesterol + H+ + nervonic acid  (endoplasmic reticulum)
   Genes: CEL or ENSMODG00000019646

122. Acyl Coenzyme A:Cholesterol O-Acyltransferase, EC 2.3.1.26
   cholesterol + hexacosanoyl-CoA → cholesterol-ester-hexacosa + CoA  (endoplasmic reticulum)
   Genes: SOAT1 or ENSMODG00000015032

123. Steryl-Ester Acylhydrolase, EC 3.1.1.13
   cholesterol-ester-hexacosa + H2O → cerotic acid + cholesterol + H+  (endoplasmic reticulum)
   Genes: CEL or ENSMODG00000019646

124. Acyl Coenzyme A:Cholesterol O-Acyltransferase, EC 2.3.1.26
   cholesterol + hexacosenoyl-CoA → cholesterol-ester-hexecose + CoA  (endoplasmic reticulum)
   Genes: SOAT1 or ENSMODG00000015032

125. Steryl-Ester Acylhydrolase, EC 3.1.1.13
   cholesterol-ester-hexecose + H2O → cholesterol + H+ + ximenic acid  (endoplasmic reticulum)
   Genes: CEL or ENSMODG00000019646

126. HMR_3661, EC 2.3.1.26
   cholesterol + linolenoyl-CoA → cholesterol-ester-linolen + CoA  (endoplasmic reticulum)
   Genes: SOAT1 or ENSMODG00000015032
   Evidence: PMID 2760547, 7822296, 9242919

127. HMR_3720, EC 3.1.1.13
   cholesterol-ester-linolen + H2O → cholesterol + H+ + linolenate  (endoplasmic reticulum)
   Genes: CEL or ENSMODG00000019646
   Evidence: PMID 11230747, 8112342

128. Acyl Coenzyme A:Cholesterol O-Acyltransferase, EC 2.3.1.26
   (6Z,9Z,12Z,15Z)-octadecatetraenoyl-CoA + cholesterol → cholesterol-ester-6,9,12,15-octa + CoA  (endoplasmic reticulum)
   Genes: SOAT1 or ENSMODG00000015032

129. Steryl-Ester Acylhydrolase, EC 3.1.1.13
   cholesterol-ester-6,9,12,15-octa + H2O → cholesterol + H+ + stearidonic acid  (endoplasmic reticulum)
   Genes: CEL or ENSMODG00000019646

130. Acyl Coenzyme A:Cholesterol O-Acyltransferase, EC 2.3.1.26
   (8Z,11Z,14Z,17Z)-eicosatetraenoyl-CoA + cholesterol → cholesterol-ester-8,11,14,17-eico + CoA  (endoplasmic reticulum)
   Genes: SOAT1 or ENSMODG00000015032

131. Steryl-Ester Acylhydrolase, EC 3.1.1.13
   cholesterol-ester-8,11,14,17-eico + H2O → cholesterol + H+ + omega-3-arachidonic acid  (endoplasmic reticulum)
   Genes: CEL or ENSMODG00000019646

132. Acyl Coenzyme A:Cholesterol O-Acyltransferase, EC 2.3.1.26
   (5Z,8Z,11Z,14Z,17Z)-eicosapentaenoyl-CoA + cholesterol → cholesterol-ester-5,8,11,14,17-eico + CoA  (endoplasmic reticulum)
   Genes: SOAT1 or ENSMODG00000015032

133. Steryl-Ester Acylhydrolase, EC 3.1.1.13
   cholesterol-ester-5,8,11,14,17-eico + H2O → cholesterol + EPA + H+  (endoplasmic reticulum)
   Genes: CEL or ENSMODG00000019646

134. Acyl Coenzyme A:Cholesterol O-Acyltransferase, EC 2.3.1.26
   (7Z,10Z,13Z,16Z,19Z)-docosapentaenoyl-CoA + cholesterol → cholesterol-ester-7,10,13,16,19-docosa + CoA  (endoplasmic reticulum)
   Genes: SOAT1 or ENSMODG00000015032

135. Steryl-Ester Acylhydrolase, EC 3.1.1.13
   cholesterol-ester-7,10,13,16,19-docosa + H2O → cholesterol + DPA + H+  (endoplasmic reticulum)
   Genes: CEL or ENSMODG00000019646

136. Acyl Coenzyme A:Cholesterol O-Acyltransferase, EC 2.3.1.26
   (9Z,12Z,15Z,18Z,21Z)-tetracosapentaenoyl-CoA + cholesterol → cholesterol-ester-9,12,15,18,21-tetra + CoA  (endoplasmic reticulum)
   Genes: SOAT1 or ENSMODG00000015032

137. Steryl-Ester Acylhydrolase, EC 3.1.1.13
   cholesterol-ester-9,12,15,18,21-tetra + H2O → (9Z,12Z,15Z,18Z,21Z)-TPA + cholesterol + H+  (endoplasmic reticulum)
   Genes: CEL or ENSMODG00000019646

138. Acyl Coenzyme A:Cholesterol O-Acyltransferase, EC 2.3.1.26
   (6Z,9Z,12Z,15Z,18Z,21Z)-tetracosahexaenoyl-CoA + cholesterol → cholesterol-ester-6,9,12,15,18,21-tetra + CoA  (endoplasmic reticulum)
   Genes: SOAT1 or ENSMODG00000015032

139. Steryl-Ester Acylhydrolase, EC 3.1.1.13
   cholesterol-ester-6,9,12,15,18,21-tetra + H2O → (6Z,9Z,12Z,15Z,18Z,21Z)-THA + cholesterol + H+  (endoplasmic reticulum)
   Genes: CEL or ENSMODG00000019646

140. Acyl Coenzyme A:Cholesterol O-Acyltransferase, EC 2.3.1.26
   (4Z,7Z,10Z,13Z,16Z,19Z)-docosahexaenoyl-CoA + cholesterol → cholesterol-ester-4,7,10,13,16,19-doco + CoA  (endoplasmic reticulum)
   Genes: SOAT1 or ENSMODG00000015032

141. Steryl-Ester Acylhydrolase, EC 3.1.1.13
   cholesterol-ester-4,7,10,13,16,19-doco + H2O → cholesterol + DHA + H+  (endoplasmic reticulum)
   Genes: CEL or ENSMODG00000019646

142. Acyl Coenzyme A:Cholesterol O-Acyltransferase, EC 2.3.1.26
   (11Z,14Z,17Z)-eicosatrienoyl-CoA + cholesterol → cholesterol-ester-11,14,17-eico + CoA  (endoplasmic reticulum)
   Genes: SOAT1 or ENSMODG00000015032

143. Steryl-Ester Acylhydrolase, EC 3.1.1.13
   cholesterol-ester-11,14,17-eico + H2O → (11Z,14Z,17Z)-eicosatrienoic acid + cholesterol + H+  (endoplasmic reticulum)
   Genes: CEL or ENSMODG00000019646

144. Acyl Coenzyme A:Cholesterol O-Acyltransferase, EC 2.3.1.26
   13,16,19-docosatrienoyl-CoA + cholesterol → cholesterol-ester-13,16,19-doco + CoA  (endoplasmic reticulum)
   Genes: SOAT1 or ENSMODG00000015032

145. Steryl-Ester Acylhydrolase, EC 3.1.1.13
   cholesterol-ester-13,16,19-doco + H2O → 13,16,19-docosatrienoic acid + cholesterol + H+  (endoplasmic reticulum)
   Genes: CEL or ENSMODG00000019646

146. HMR_3671, EC 2.3.1.26
   10,13,16,19-docosatetraenoyl-CoA + cholesterol → cholesterol-ester-10,13,16,19-docosa + CoA  (endoplasmic reticulum)
   Genes: SOAT1 or ENSMODG00000015032

147. HMR_3672, EC 2.3.1.26
   12,15,18,21-tetracosatetraenoyl-CoA + cholesterol → cholesterol-ester-12,15,18,21-tetracosa + CoA  (endoplasmic reticulum)
   Genes: SOAT1 or ENSMODG00000015032

148. HMR_3731, EC 3.1.1.13
   cholesterol-ester-12,15,18,21-tetracosa + H2O → 12,15,18,21-tetracosatetraenoic acid + cholesterol + H+  (endoplasmic reticulum)
   Genes: CEL or ENSMODG00000019646

149. HMR_3673, EC 2.3.1.26
   cholesterol + linoleoyl-CoA → cholesterol-ester-lin + CoA  (endoplasmic reticulum)
   Genes: SOAT1 or ENSMODG00000015032
   Evidence: PMID 2760547, 7822296, 9242919

150. HMR_3732, EC 3.1.1.13
   cholesterol-ester-lin + H2O → cholesterol + H+ + linoleate  (endoplasmic reticulum)
   Genes: CEL or ENSMODG00000019646
   Evidence: PMID 11230747, 8112342

151. HMR_3674, EC 2.3.1.26
   cholesterol + gamma-linolenoyl-CoA → cholesterol-ester-gamma-lin + CoA  (endoplasmic reticulum)
   Genes: SOAT1 or ENSMODG00000015032
   Evidence: PMID 2760547, 7822296, 9242919

152. HMR_3733, EC 3.1.1.13
   cholesterol-ester-gamma-lin + H2O → cholesterol + gamma-linolenate + H+  (endoplasmic reticulum)
   Genes: CEL or ENSMODG00000019646
   Evidence: PMID 11230747, 8112342

153. Acyl Coenzyme A:Cholesterol O-Acyltransferase, EC 2.3.1.26
   cholesterol + dihomo-gamma-linolenoyl-CoA → cholesterol-ester-dihomo-gamma + CoA  (endoplasmic reticulum)
   Genes: SOAT1 or ENSMODG00000015032

154. Steryl-Ester Acylhydrolase, EC 3.1.1.13
   cholesterol-ester-dihomo-gamma + H2O → cholesterol + dihomo-gamma-linolenate + H+  (endoplasmic reticulum)
   Genes: CEL or ENSMODG00000019646

155. HMR_3676, EC 2.3.1.26
   arachidonyl-CoA + cholesterol → cholesterol-ester-arach + CoA  (endoplasmic reticulum)
   Genes: SOAT1 or ENSMODG00000015032
   Evidence: PMID 2760547, 7822296, 9242919

156. HMR_3735, EC 3.1.1.13
   cholesterol-ester-arach + H2O → arachidonate + cholesterol + H+  (endoplasmic reticulum)
   Genes: CEL or ENSMODG00000019646
   Evidence: PMID 11230747, 8112342

157. Acyl Coenzyme A:Cholesterol O-Acyltransferase, EC 2.3.1.26
   (7Z,10Z,13Z,16Z)-docosatetraenoyl-CoA + cholesterol → cholesterol-ester-7,10,13,16-docosa + CoA  (endoplasmic reticulum)
   Genes: SOAT1 or ENSMODG00000015032

158. Steryl-Ester Acylhydrolase, EC 3.1.1.13
   cholesterol-ester-7,10,13,16-docosa + H2O → adrenic acid + cholesterol + H+  (endoplasmic reticulum)
   Genes: CEL or ENSMODG00000019646

159. Acyl Coenzyme A:Cholesterol O-Acyltransferase, EC 2.3.1.26
   (9Z,12Z,15Z,18Z)-tetracosatetraenoyl-CoA + cholesterol → cholesterol-ester-9,12,15,18-tetraco + CoA  (endoplasmic reticulum)
   Genes: SOAT1 or ENSMODG00000015032

160. Steryl-Ester Acylhydrolase, EC 3.1.1.13
   cholesterol-ester-9,12,15,18-tetraco + H2O → (9Z,12Z,15Z,18Z)-TTA + cholesterol + H+  (endoplasmic reticulum)
   Genes: CEL or ENSMODG00000019646

161. Acyl Coenzyme A:Cholesterol O-Acyltransferase, EC 2.3.1.26
   (6Z,9Z,12Z,15Z,18Z)-tetracosapentaenoyl-CoA + cholesterol → cholesterol-ester-6,9,12,15,18-tetraco + CoA  (endoplasmic reticulum)
   Genes: SOAT1 or ENSMODG00000015032

162. Steryl-Ester Acylhydrolase, EC 3.1.1.13
   cholesterol-ester-6,9,12,15,18-tetraco + H2O → (6Z,9Z,12Z,15Z,18Z)-TPA + cholesterol + H+  (endoplasmic reticulum)
   Genes: CEL or ENSMODG00000019646

163. Acyl Coenzyme A:Cholesterol O-Acyltransferase, EC 2.3.1.26
   (4Z,7Z,10Z,13Z,16Z)-docosapentaenoyl-CoA + cholesterol → cholesterol-ester-4,7,10,13,16-docosa + CoA  (endoplasmic reticulum)
   Genes: SOAT1 or ENSMODG00000015032

164. Steryl-Ester Acylhydrolase, EC 3.1.1.13
   cholesterol-ester-4,7,10,13,16-docosa + H2O → (4Z,7Z,10Z,13Z,16Z)-DPA + cholesterol + H+  (endoplasmic reticulum)
   Genes: CEL or ENSMODG00000019646

165. Acyl Coenzyme A:Cholesterol O-Acyltransferase, EC 2.3.1.26
   (11Z,14Z)-eicosadienoyl-CoA + cholesterol → cholesterol-ester-11,14-eicosa + CoA  (endoplasmic reticulum)
   Genes: SOAT1 or ENSMODG00000015032

166. Steryl-Ester Acylhydrolase, EC 3.1.1.13
   cholesterol-ester-11,14-eicosa + H2O → (11Z,14Z)-eicosadienoic acid + cholesterol + H+  (endoplasmic reticulum)
   Genes: CEL or ENSMODG00000019646

167. Acyl Coenzyme A:Cholesterol O-Acyltransferase, EC 2.3.1.26
   (13Z,16Z)-docosadienoyl-CoA + cholesterol → cholesterol-ester-13,16-docosa + CoA  (endoplasmic reticulum)
   Genes: SOAT1 or ENSMODG00000015032

168. Steryl-Ester Acylhydrolase, EC 3.1.1.13
   cholesterol-ester-13,16-docosa + H2O → (13Z,16Z)-docosadienoic acid + cholesterol + H+  (endoplasmic reticulum)
   Genes: CEL or ENSMODG00000019646

169. HMR_3683, EC 2.3.1.26
   10,13,16-docosatrienoyl-CoA + cholesterol → cholesterol-ester-10,13,16-docosa + CoA  (endoplasmic reticulum)
   Genes: SOAT1 or ENSMODG00000015032

170. HMR_3742, EC 3.1.1.13
   cholesterol-ester-10,13,16-docosa + H2O → 10,13,16-docosatriynoic acid + cholesterol + H+  (endoplasmic reticulum)
   Genes: CEL or ENSMODG00000019646

171. HMR_3539, EC 3.1.1.13
   cholesterol-ester-tridec + H2O → cholesterol + H+ + tridecylic acid  (lysosome)
   Genes: CEL or ENSMODG00000019646

172. HMR_3544, EC 3.1.1.13
   cholesterol-ester-penta + H2O → cholesterol + H+ + pentadecylic acid  (lysosome)
   Genes: CEL or ENSMODG00000019646

173. HMR_3545, EC 3.1.1.13
   cholesterol-ester-palm + H2O → cholesterol + H+ + palmitate  (lysosome)
   Genes: CEL or ENSMODG00000019646
   Evidence: PMID 11230747, 8112342

174. HMR_3547, EC 3.1.1.13
   cholesterol-ester-palmn + H2O → cholesterol + H+ + palmitolate  (lysosome)
   Genes: CEL or ENSMODG00000019646

175. HMR_3551, EC 3.1.1.13
   cholesterol-ester-stea + H2O → cholesterol + H+ + stearate  (lysosome)
   Genes: CEL or ENSMODG00000019646
   Evidence: PMID 11230747, 8112342

176. HMR_3552, EC 3.1.1.13
   cholesterol-ester-ol + H2O → cholesterol + H+ + oleate  (lysosome)
   Genes: CEL or ENSMODG00000019646
   Evidence: PMID 11230747, 8112342

177. HMR_3558, EC 3.1.1.13
   cholesterol-ester-nanode + H2O → cholesterol + H+ + nonadecylic acid  (lysosome)
   Genes: CEL or ENSMODG00000019646

178. HMR_3569, EC 3.1.1.13
   cholesterol-ester-trico + H2O → cholesterol + H+ + tricosanoic acid  (lysosome)
   Genes: CEL or ENSMODG00000019646

179. HMR_3570, EC 3.1.1.13
   cholesterol-ester-tetraco + H2O → cholesterol + H+ + lignocerate  (lysosome)
   Genes: CEL or ENSMODG00000019646

Subsystem: Formation and hydrolysis of cholesterol esters